Organism: Elaeis guineensis
Source: MapMan bin assignment (PLAZA 5.0)

Genes assigned to this bin (1):
- p5.00_sc00263_p0012

MapMan bin: Cell cycle organisation > mitosis and meiosis > sister chromatid separation > spindle assembly checkpoint machinery > checkpoint protein (MAD1)
Identifier: 13.3.4.5.3
Parent bin: Cell cycle organisation > mitosis and meiosis > sister chromatid separation > spindle assembly checkpoint machinery
